Organism: Sutterella parvirubra YIT 11816. Proteins placed by automatic annotation (unreviewed entries).

Sub-pathway: 5-phospho-alpha-D-ribose 1-diphosphate from D-ribose 5-phosphate (route I)
Step 1 of 1: ribose-phosphate diphosphokinase (EC 2.7.6.1). Genes: prs (HMPREF9440_02161, H3KHB7)
  D-ribose 5-phosphate + ATP = 5-phospho-alpha-D-ribose 1-diphosphate + AMP + H(+) [RHEA:15609]

Pathway: 5-phospho-alpha-D-ribose 1-diphosphate biosynthesis (metabolic intermediate biosynthesis) in Sutterella parvirubra YIT 11816.
